Pathway: Tropane, piperidine and pyridine alkaloid biosynthesis - Gallaecimonas pentaromativorans 10A
KEGG pathway gpm00960
Organism: Gallaecimonas pentaromativorans 10A
Derived from the reference map by orthology, which does not show that the pathway is active here.
Only part of this genome's gene assignments is listed here.
Class: Metabolism > Biosynthesis of other secondary metabolites

## Reactions
* L-Phenylalanine <=> Phenylpyruvate. L-Phenylalanine + 2-Oxoglutarate <=> Phenylpyruvate + L-Glutamate (R00694, EC 2.6.1.9). Catalysed by histidinol-phosphate aminotransferase: hisC (AAHF08_06305).
